MapMan bin: Cell cycle organisation > mitosis and meiosis > metaphase to anaphase transition > Anaphase-Promoting Complex/Cyclosome (APC/C)-dependent ubiquitination > APC/C E3 ubiquitin protein ligase complex > platform subcomplex > component APC1
Species: Davidia involucrata
Database: MapMan bin assignment (PLAZA 5.0)
Identifier: 13.3.3.1.1.1.1
Parent bin: Cell cycle organisation > mitosis and meiosis > metaphase to anaphase transition > Anaphase-Promoting Complex/Cyclosome (APC/C)-dependent ubiquitination > APC/C E3 ubiquitin protein ligase complex > platform subcomplex

Genes assigned to this bin (1):
- Dinv10611
